EMBL GEMs Gordonia soli NBRC 108243: Fatty Acid Metabolism
Organism: Gordonia soli NBRC 108243
12 reactions and 9 genes.
The model file names no subsystems; reactions are grouped by the subsystem or pathway that their identifiers have in BiGG, VMH, KEGG or MetaCyc, so a group may be only a fragment of its pathway.

1. Palmitoyl CoA desaturase  n C160CoA   n C161CoA (DESAT16), EC 1.14.19.1
   H+ + Nicotinamide adenine dinucleotide phosphate - reduced + O2 + Palmitoyl-CoA (n-C16:0CoA) -> 2 H2O + Hexadecenoyl-CoA (n-C16:1CoA) + Nicotinamide adenine dinucleotide phosphate  (cytosol)
   Genes: WP_007617183.1

2. Stearoyl CoA desaturase  n C180CoA   n C181CoA (DESAT18), EC 1.14.19.1
   H+ + Nicotinamide adenine dinucleotide phosphate - reduced + O2 + Stearoyl-CoA (n-C18:0CoA) -> 2 H2O + Nicotinamide adenine dinucleotide phosphate + Octadecenoyl-CoA (n-C18:1CoA)  (cytosol)
   Genes: WP_007620509.1 or WP_007624527.1

3. FAO10
   ATP + 9 Coenzyme A + 7 Flavin adenine dinucleotide oxidized + 8 H2O + 8 Nicotinamide adenine dinucleotide + Octadecenoate (n-C18:1) -> 9 Acetyl-CoA + AMP + 7 Flavin adenine dinucleotide reduced + 8 H+ + 8 Nicotinamide adenine dinucleotide - reduced + Diphosphate  (cytosol)
   Genes: WP_007617882.1 and WP_007617885.1 and WP_007621892.1 and WP_007623909.1

4. FAO11
   ATP + 8 Coenzyme A + 6 Flavin adenine dinucleotide oxidized + 7 H2O + Hexadecenoate (n-C16:1) + 7 Nicotinamide adenine dinucleotide -> 8 Acetyl-CoA + AMP + 6 Flavin adenine dinucleotide reduced + 7 H+ + 7 Nicotinamide adenine dinucleotide - reduced + Diphosphate  (cytosol)
   Genes: WP_007617882.1 and WP_007617885.1 and WP_007621892.1 and WP_007623909.1

5. Fatty acid synthase  n C140 (FAS140), EC 2.3.1.85
   Dodecanoate (n-C12:0) + 3 H+ + Malonyl-CoA + 2 Nicotinamide adenine dinucleotide phosphate - reduced -> CO2 + Coenzyme A + H2O + 2 Nicotinamide adenine dinucleotide phosphate + Tetradecanoate (n-C14:0)  (cytosol)
   Genes: WP_007620894.1

6. Fatty acid oxidation (tetradecanoate) (FAO1)
   ATP + 7 Coenzyme A + 6 Flavin adenine dinucleotide oxidized + 6 H2O + 6 Nicotinamide adenine dinucleotide + Tetradecanoate (n-C14:0) -> 7 Acetyl-CoA + AMP + 6 Flavin adenine dinucleotide reduced + 6 H+ + 6 Nicotinamide adenine dinucleotide - reduced + Diphosphate  (cytosol)
   Genes: WP_007617882.1 and WP_007617885.1 and WP_007621892.1 and WP_007623909.1

7. PLCD
   H2O + Phosphatidyl 1D myo inositol -> 1,2-Diacyl-sn-glycerol (dihexadecanoyl, n-C16:0) + H+ + 1D-myo-Inositol 1-phosphate  (cytosol)
   Genes: WP_007624473.1

8. PLIPA1E160, EC 3.1.1.32
   H2O + Phosphatidylethanolamine (dihexadecanoyl, n-C16:0) -> 2-Acyl-sn-glycero-3-phosphoethanolamine (n-C16:0) + H+ + Hexadecanoate (n-C16:0)  (cytosol)

9. Fatty acid oxidation (n-C16:0) (FAO2)
   ATP + 8 Coenzyme A + 7 Flavin adenine dinucleotide oxidized + 7 H2O + Hexadecanoate (n-C16:0) + 7 Nicotinamide adenine dinucleotide -> 8 Acetyl-CoA + AMP + 7 Flavin adenine dinucleotide reduced + 7 H+ + 7 Nicotinamide adenine dinucleotide - reduced + Diphosphate  (cytosol)
   Genes: WP_007617882.1 and WP_007617885.1 and WP_007621892.1 and WP_007623909.1

10. PLIPA1E180, EC 3.1.1.32
   H2O + Phosphatidylethanolamine (dioctadecanoyl, n-C18:0) -> 2-Acyl-sn-glycero-3-phosphoethanolamine (n-C18:0) + H+ + Octadecanoate (n-C18:0)  (cytosol)

11. Fatty acid oxidation (octadecanoate) (FAO3)
   ATP + 9 Coenzyme A + 8 Flavin adenine dinucleotide oxidized + 8 H2O + 8 Nicotinamide adenine dinucleotide + Octadecanoate (n-C18:0) -> 9 Acetyl-CoA + AMP + 8 Flavin adenine dinucleotide reduced + 8 H+ + 8 Nicotinamide adenine dinucleotide - reduced + Diphosphate  (cytosol)
   Genes: WP_007617882.1 and WP_007617885.1 and WP_007621892.1 and WP_007623909.1

12. FAS200
   3 H+ + Malonyl-CoA + 2 Nicotinamide adenine dinucleotide phosphate - reduced + Octadecanoate (n-C18:0) -> CO2 + Coenzyme A + H2O + 2 Nicotinamide adenine dinucleotide phosphate + Arachidic acid  (cytosol)